Target: Lats2
Organism: Rattus norvegicus (translated from human by orthology)
Identifier: A0A0G2K4A8

Regulation collected from pathway and interaction resources:
1. A0A8I5ZXM5 activates Lats2 [HINT, HPRD, Kinexus, PhosphoPoint, PhosphoSite, RLIMS-P, SIGNOR, Sparser, dbPTM, iPTMnet, phosphoELM; PMID 15147269, 21118956, 21788394, 21822051, 25482410, 33451333, 10673337]
2. A0A8I5YCB8 activates Lats2 [HINT, IntAct, SIGNOR; PMID 19739119, 19919647, 32707033, 33961781, 21084559]
3. Stk3 activates Lats2 [HPRD, KEGG, REACH, SIGNOR, SPIKE, Sparser, iPTMnet; PMID 15688006, 21808241, 21832154, 23431053, 26898830]
4. Stk4 activates Lats2 [HINT, Lit-BM-17, PhosphoSite, REACH, SIGNOR, Sparser, iPTMnet; PMID 26578655, 26898830, 24255178, 21808241, 23431053]
5. Mob1a (MOB kinase activator 1A) activates Lats2 [HINT, IntAct, SIGNOR; PMID 19739119, 24255178, 33961781, 21084559]
6. Mob1al1 activates Lats2 [HINT, IntAct, SIGNOR; PMID 19739119, 24255178, 33961781, 21084559]
7. Lats2 acts on Lats2 [HINT, Lit-BM-17, iPTMnet; PMID 25670202, 26578655, 24255178]
8. Chek1 (Serine/threonine-protein kinase Chk1) acts on Lats2 [HINT, PhosphoSite, REACH, RLIMS-P, Sparser, iPTMnet; PMID 21118956, 23886938]
9. Nf2 activates Lats2 [HINT, Lit-BM-17, SIGNOR; PMID 26045165, 24012335]
10. A0A0G2K8L3 acts on Lats2 [HPRD, PhosphoSite, iPTMnet, phosphoELM; PMID 30800215]
11. Amotl2 activates Lats2 [SIGNOR; PMID 34404733]
12. Dcaf1 inhibits Lats2 [SIGNOR; PMID 25026211]
13. Prkaca activates Lats2 [SIGNOR; PMID 23644383]
14. Tp53 (Cellular tumor antigen p53) activates Lats2 [SPIKE; PMID 17015431]
15. Signalling regulators without a cited paper, each inhibits Lats2: Wtip [KEGG]
16. A0A0G2JSI8 induces transcription of Lats2 [ExTRI, HTRIdb; PMID 15131260, 20610535]
17. A6IUK8 regulates transcription of Lats2 [HTRIdb; PMID 21245298]
18. A6J9I7 represses transcription of Lats2 [HTRIdb, TRRUST; PMID 20335167]
19. Foxp3 induces transcription of Lats2 [ExTRI, NTNU.Curated; PMID 21278236]
20. Binding partners, no direction known: Ajuba [DOMINO, HINT, HPRD, IntAct, Lit-BM-17, SPIKE; PMID 16413547, 33961781, 20303269]; Rassf1 [HINT, Lit-BM-17; PMID 26578655]; Siah2 [DIP, IntAct; PMID 25438054]